16bestgem Ascophyllum nodosum MALE: 4-amino-2-methyl-5-diphosphomethylpyrimidine biosynthesis II
Organism: Ascophyllum nodosum
5 reactions and 12 genes.

1. ATP:pyridoxal 5'-phosphotransferase (PNKIN-RXN)
   ATP + pyridoxine -> H+ + ADP + pyridoxine 5'-phosphate  (cytosol)
   Genes: A_nodosum_M_contig1684_1_3

2. Pyridoxine 5-phosphate:oxygen oxidoreductase (deaminating) (PNPOXI-RXN)
   dioxygen + pyridoxine 5'-phosphate -> hydrogen peroxide + pyridoxal 5'-phosphate  (cytosol)
   Genes: (A_nodosum_M_contig1042_20_1) or (A_nodosum_M_contig19_67_1) or (A_nodosum_M_contig192_34_1) or (A_nodosum_M_contig4_147_3) or (A_nodosum_M_contig642_28_1 and A_nodosum_M_contig642_27_1) or (A_nodosum_M_contig642_28_1 and A_nodosum_M_contig4_147_3 and A_nodosum_M_contig642_27_1)

3. Pyridoxine:NADP+ 4-oxidoreductase (PYRIDOXINE-4-DEHYDROGENASE-RXN)
   NADP+ + pyridoxine <-> H+ + NADPH + pyridoxal  (cytosol)
   Genes: (A_nodosum_M_contig874_19_2) or (A_nodosum_M_contig413_36_1)

4. ATP:pyridoxal 5'-phosphotransferase (PYRIDOXKIN-RXN)
   pyridoxal + ATP -> pyridoxal 5'-phosphate + H+ + ADP  (cytosol)
   Genes: A_nodosum_M_contig1684_1_3

5. ATP:4-amino-2-methyl-5-phosphomethylpyrimidine phosphotransferase (PYRIMSYN3-RXN)
   4-amino-2-methyl-5-(phosphooxymethyl)pyrimidine + ATP -> 4-amino-2-methyl-5-(diphosphooxymethyl)pyrimidine + ADP  (cytosol)
   Genes: (A_nodosum_M_contig2186_13_2) or (A_nodosum_M_contig185_20_1) or (A_nodosum_M_contig318_18_1)

Genes: A_nodosum_M_contig1684_1_3, A_nodosum_M_contig1042_20_1, A_nodosum_M_contig19_67_1, A_nodosum_M_contig192_34_1, A_nodosum_M_contig4_147_3, A_nodosum_M_contig642_28_1, A_nodosum_M_contig642_27_1, A_nodosum_M_contig874_19_2, A_nodosum_M_contig413_36_1, A_nodosum_M_contig2186_13_2, A_nodosum_M_contig185_20_1, A_nodosum_M_contig318_18_1